5,6,7,8-tetrahydromethanopterin biosynthesis in Methanobrevibacter cuticularis

Class: Cofactor biosynthesis. Proteins placed by automatic annotation (unreviewed entries).

Member: dihydroneopterin aldolase (EC 4.1.2.25). Genes: mptD (MBCUT_19560, A0A166CPI2)
  7,8-dihydroneopterin = 6-hydroxymethyl-7,8-dihydropterin + glycolaldehyde [RHEA:10540]
Member: 2-amino-4-hydroxy-6-hydroxymethyldihydropteridine diphosphokinase (EC 2.7.6.3). Genes: mptE (MBCUT_17590, A0A166CZU6)
  6-hydroxymethyl-7,8-dihydropterin + ATP = (7,8-dihydropterin-6-yl)methyl diphosphate + AMP + H(+) [RHEA:11412]
Member: GTP cyclohydrolase IV (EC 3.5.4.39). Genes: folE2 (MBCUT_01630, A0A166FHQ2)
  GTP + H2O = 7,8-dihydroneopterin 2',3'-cyclic phosphate + formate + diphosphate + H(+) [RHEA:25860]
Member: beta-ribofuranosylphenol 5'-phosphate synthase (EC 2.4.2.54). Genes: thrB_3 (MBCUT_17490, A0A166D073)
  5-phospho-alpha-D-ribose 1-diphosphate + 4-hydroxybenzoate + H(+) = 4-(beta-D-ribofuranosyl)phenol 5'-phosphate + CO2 + diphosphate [RHEA:48556]
